Organism: Methanosarcina lacustris Z-7289. Proteins placed by automatic annotation (unreviewed entries).

Member: pyridoxal 5'-phosphate synthase (glutamine hydrolyzing) (EC 4.3.3.6). Genes: pdxS (MSLAZ_0856, A0A0E3S4K6)
  aldehydo-D-ribose 5-phosphate + D-glyceraldehyde 3-phosphate + L-glutamine = pyridoxal 5'-phosphate + L-glutamate + phosphate + 3 H2O + H(+) [RHEA:31507]
Member: pyridoxal 5'-phosphate synthase (glutamine hydrolyzing) (EC 4.3.3.6); glutaminase (EC 3.5.1.2). Genes: pdxT (MSLAZ_0857, A0A0E3S5C9)
  aldehydo-D-ribose 5-phosphate + D-glyceraldehyde 3-phosphate + L-glutamine = pyridoxal 5'-phosphate + L-glutamate + phosphate + 3 H2O + H(+) [RHEA:31507]
  L-glutamine + H2O = L-glutamate + NH4(+) [RHEA:15889]

Pathway: pyridoxal 5'-phosphate biosynthesis (cofactor biosynthesis) in Methanosarcina lacustris Z-7289.
